Tetrahydrofolate interconversion in Vibrio qinghaiensis

Class: One-carbon metabolism. Proteins placed by automatic annotation (unreviewed entries).

Member: glycine hydroxymethyltransferase (EC 2.1.2.1). Genes: glyA (CCZ37_03970, A0A223MW99), glyA (CCZ37_17805, A0A223N330)
  (6R)-5,10-methylene-5,6,7,8-tetrahydrofolate + glycine + H2O = (6S)-5,6,7,8-tetrahydrofolate + L-serine [RHEA:15481]
Member: methylenetetrahydrofolate reductase (NADH) (EC 1.5.1.54); methylenetetrahydrofolate reductase [NAD(P)H] (EC 1.5.1.20). Genes: metF (CCZ37_11945, A0A223N099)
  (6S)-5-methyl-5,6,7,8-tetrahydrofolate + NAD(+) = (6R)-5,10-methylene-5,6,7,8-tetrahydrofolate + NADH + H(+) [RHEA:19821]
Member: formate--tetrahydrofolate ligase (EC 6.3.4.3). Genes: fhs (CCZ37_15510, A0A223N2U6)
  (6S)-5,6,7,8-tetrahydrofolate + formate + ATP = (6R)-10-formyltetrahydrofolate + ADP + phosphate [RHEA:20221]
Member: methylenetetrahydrofolate dehydrogenase (NADP(+)) (EC 1.5.1.5); methenyltetrahydrofolate cyclohydrolase (EC 3.5.4.9). Genes: folD (CCZ37_08165, A0A223MYD7)
  (6R)-5,10-methylene-5,6,7,8-tetrahydrofolate + NADP(+) = (6R)-5,10-methenyltetrahydrofolate + NADPH [RHEA:22812]
  (6R)-5,10-methenyltetrahydrofolate + H2O = (6R)-10-formyltetrahydrofolate + H(+) [RHEA:23700]
